Glutathione metabolism in Enterobacter cloacae ERR2221194
Subsystem of AGORA2 Enterobacter cloacae ERR2221194, a genome-scale metabolic model of Enterobacter cloacae ERR2221194, version 2.01. It holds 8 reactions and 15 genes.

1. (5-Glutamyl)-peptide:amino-acid 5-glutamyltransferase, EC 2.3.2.2
   L-3-Cyanoalanine + L-glutamate + H+ ⇌ gamma-Glutamyl-beta-cyanoalanine + H2O  (cytosol)
   Genes: ERR2221194.contigs.RAST.CDS.4578 or ERR2221194.contigs.RAST.CDS.2045

2. (5-Glutamyl)-peptide:amino-acid 5-glutamyltransferase, EC 2.3.2.2
   L-3-Cyanoalanine + L-glutamate + 2 H+ → gamma-Glutamyl-3-aminopropiononitrile + CO2 + H2O  (cytosol)
   Genes: ERR2221194.contigs.RAST.CDS.4578 or ERR2221194.contigs.RAST.CDS.2045

3. Alanyl Aminopeptidase (Cys-Gly), EC 3.4.11.1, 3.4.11.2, 3.4.11.23, 3.4.13.-, 3.4.13.18
   L-cysteinylglycine + H2O → L-cysteine + Glycine  (cytosol)
   Genes: ERR2221194.contigs.RAST.CDS.1027 or (ERR2221194.contigs.RAST.CDS.3708 or ERR2221194.contigs.RAST.CDS.1389) or ERR2221194.contigs.RAST.CDS.2727 or ERR2221194.contigs.RAST.CDS.2471 or ERR2221194.contigs.RAST.CDS.2059 or ERR2221194.contigs.RAST.CDS.2928 or ERR2221194.contigs.RAST.CDS.3756 or (ERR2221194.contigs.RAST.CDS.2928 or ERR2221194.contigs.RAST.CDS.3411)

4. Gamma-Glutamylcysteine Synthetase, EC 6.3.2.2
   ATP + L-cysteine + L-glutamate → ADP + gamma-L-Glutamyl-L-cysteine + H+ + phosphate  (cytosol)
   Genes: ERR2221194.contigs.RAST.CDS.823

5. Glutathione Synthetase, EC 6.3.2.3
   ATP + gamma-L-Glutamyl-L-cysteine + Glycine → ADP + Reduced glutathione + H+ + phosphate  (cytosol)
   Genes: ERR2221194.contigs.RAST.CDS.3934

6. Glutathione Peroxidase, EC 1.11.1.9
   2 Reduced glutathione + Hydrogen peroxide → Oxidized glutathione + 2 H2O  (cytosol)
   Genes: ERR2221194.contigs.RAST.CDS.2611

7. glutathione disulfide reductase, EC 1.8.1.7
   2 Reduced glutathione + NADP+ ⇌ Oxidized glutathione + H+ + NADPH  (cytosol)
   Genes: ERR2221194.contigs.RAST.CDS.117

8. Gamma-glutamyltransferase, EC 2.3.2.2
   L-cysteinylglycine + L-glutamate → Reduced glutathione + H2O  (cytosol)
   Genes: ERR2221194.contigs.RAST.CDS.2045 or ERR2221194.contigs.RAST.CDS.4578

Genes: ERR2221194.contigs.RAST.CDS.4578, ERR2221194.contigs.RAST.CDS.2045, ERR2221194.contigs.RAST.CDS.1027, ERR2221194.contigs.RAST.CDS.3708, ERR2221194.contigs.RAST.CDS.1389, ERR2221194.contigs.RAST.CDS.2727, ERR2221194.contigs.RAST.CDS.2471, ERR2221194.contigs.RAST.CDS.2059, ERR2221194.contigs.RAST.CDS.2928, ERR2221194.contigs.RAST.CDS.3756, ERR2221194.contigs.RAST.CDS.3411, ERR2221194.contigs.RAST.CDS.823, ERR2221194.contigs.RAST.CDS.2611, ERR2221194.contigs.RAST.CDS.117, ERR2221194.contigs.RAST.CDS.3934